Fatty acid degradation - Planococcus glaciei
KEGG pathway pgq00071
Organism: Planococcus glaciei (Prokaryotes > Bacteria > Bacilli > Planococcus)
Projected from a reference pathway through KEGG orthologs, so not all of it need apply to this organism.
Class: Metabolism > Lipid metabolism

[Reactions]
Palmitoyl-CoA => trans-Hexadec-2-enoyl-CoA. Palmitoyl-CoA + FAD <=> trans-Hexadec-2-enoyl-CoA + FADH2 (R01279, EC 1.3.8.7). Catalysed by acyl-CoA dehydrogenase: FK545_04400, FK545_08815, FK545_09900, FK545_13310.
Tetradecanoyl-CoA => trans-Tetradec-2-enoyl-CoA. Tetradecanoyl-CoA + FAD <=> trans-Tetradec-2-enoyl-CoA + FADH2 (R03990, EC 1.3.8.7). Catalysed by acyl-CoA dehydrogenase: FK545_04400, FK545_08815, FK545_09900, FK545_13310.
Lauroyl-CoA => 2-trans-Dodecenoyl-CoA. Lauroyl-CoA + FAD <=> 2-trans-Dodecenoyl-CoA + FADH2 (R03857, EC 1.3.8.7). Catalysed by acyl-CoA dehydrogenase: FK545_04400, FK545_08815, FK545_09900, FK545_13310.
Decanoyl-CoA => trans-Dec-2-enoyl-CoA. Decanoyl-CoA + FAD <=> trans-Dec-2-enoyl-CoA + FADH2 (R04754, EC 1.3.8.7). Catalysed by acyl-CoA dehydrogenase: FK545_04400, FK545_08815, FK545_09900, FK545_13310.
Octanoyl-CoA => trans-Oct-2-enoyl-CoA. Octanoyl-CoA + FAD <=> trans-Oct-2-enoyl-CoA + FADH2 (R03777, EC 1.3.8.7). Catalysed by acyl-CoA dehydrogenase: FK545_04400, FK545_08815, FK545_09900, FK545_13310.
Hexanoyl-CoA => trans-Hex-2-enoyl-CoA. Hexanoyl-CoA + FAD <=> trans-Hex-2-enoyl-CoA + FADH2 (R04751, EC 1.3.8.7). Catalysed by acyl-CoA dehydrogenase: FK545_04400, FK545_08815, FK545_09900, FK545_13310.
3-Oxohexanoyl-CoA <=> Butanoyl-CoA + Acetyl-CoA. Acetyl-CoA + Butanoyl-CoA <=> CoA + 3-Oxohexanoyl-CoA (R01177, EC 2.3.1.9). Catalysed by acetyl-CoA C-acetyltransferase: FK545_03355.
Butanoyl-CoA => Crotonoyl-CoA. Butanoyl-CoA + FAD <=> FADH2 + Crotonoyl-CoA (R01175, EC 1.3.8.7). Catalysed by acyl-CoA dehydrogenase: FK545_04400, FK545_08815, FK545_09900, FK545_13310.
Acetoacetyl-CoA <=> Acetyl-CoA. 2 Acetyl-CoA <=> CoA + Acetoacetyl-CoA (R00238, EC 2.3.1.9). Catalysed by acetyl-CoA C-acetyltransferase: FK545_03355.
Primary alcohol <=> Aldehyde. Primary alcohol + NAD+ <=> Aldehyde + NADH + H+ (R00623, EC 1.1.1.1). Catalysed by S-(hydroxymethyl)glutathione dehydrogenase / alcohol dehydrogenase: FK545_03755.
Aldehyde <=> Fatty acid. Aldehyde + NAD+ + H2O <=> Fatty acid + NADH + H+ (R00631, EC 1.2.1.3). Catalysed by aldehyde dehydrogenase (NAD+): FK545_01130.
